Clusters of the STRING functional association network
Organism: Priestia endophytica

Riboflavin metabolic process, and Folic acid-containing compound biosynthetic process: BEH_00500, BEH_00505, BEH_00510, BEH_00515, BEH_03410, BEH_03695, queC, BEH_04895, queE, queF, BEH_04980, BEH_04995, BEH_05000, ribBA, ribH, BEH_05215, BEH_06560, BEH_08335, BEH_09885, BEH_10000, BEH_17980, folE, BEH_20655, BEH_21250, BEH_21530, BEH_21535
Riboflavin metabolic process: BEH_03410, BEH_03695, BEH_04980, BEH_04995, BEH_05000, ribBA, ribH, BEH_05215, BEH_06560, BEH_08335, BEH_09885, BEH_10000, BEH_17980, BEH_21250, BEH_21530, BEH_21535
Riboflavin metabolic process: BEH_03410, BEH_03695, BEH_04980, BEH_04995, BEH_05000, ribBA, ribH, BEH_08335, BEH_17980, BEH_21530, BEH_21535
Riboflavin biosynthesis, and FAD synthetase: BEH_04995, BEH_05000, ribBA, ribH, BEH_17980
Folic acid-containing compound biosynthetic process, and Queuosine biosynthesis: BEH_00500, BEH_00505, BEH_00510, BEH_00515, queC, BEH_04895, queE, queF, folE, BEH_20655
Folic acid-containing compound biosynthetic process: BEH_00500, BEH_00505, BEH_00510, folE, BEH_20655
Mixed, incl. NAD biosynthetic process, and Pantothenate biosynthesis: BEH_04755, nadE, BEH_05400, BEH_05405, dapB, mgsA, BEH_05420, cca, birA, panB, panC, BEH_05450, BEH_05455, BEH_10135, BEH_10140, BEH_10145, BEH_16895, nadA, BEH_20515, BEH_20520, BEH_20525, BEH_20530
Mixed, incl. Pantothenate biosynthesis, and RNA adenylyltransferase activity: BEH_05400, BEH_05405, dapB, mgsA, BEH_05420, cca, birA, panB, panC, BEH_16895
Mixed, incl. RNA adenylyltransferase activity, and MGS-like domain: dapB, mgsA, BEH_05420, cca, birA
Citrate synthase, and Tricarboxylic acid cycle: fumC, BEH_17090, BEH_17800, mdh, BEH_21150, BEH_21155
NAD biosynthetic process, and Nickel: BEH_04755, nadE, BEH_10135, BEH_10140, BEH_10145, nadA, BEH_20515, BEH_20520, BEH_20525, BEH_20530
Nicotinate phosphoribosyltransferase family, and NAD/GMP synthase: BEH_04755, nadE, BEH_10135, BEH_10140, BEH_10145
Quinolinate metabolic process, and Nickel: nadA, BEH_20515, BEH_20520, BEH_20525, BEH_20530
Mixed, incl. 5(3)-deoxyribonucleotidase, and CBS domain: BEH_06365, BEH_06370, BEH_06375, BEH_06380, BEH_06385, BEH_22280
Ribosome: rplY, rpmG, rplJ, rplL, rpsL, rpsG, fusA, tuf, rpmJ, rpsK, rplQ, rpsI, BEH_09710, rpsO, tsf, rpsB, rplS, rpsP, rpmB, rpmF, BEH_18935, rpmG-2, rpsU, rpsT, rpmA, rplU, rplT, rpmI, rpmE2, rpmE, rplI, rpsR, rpsF, rpmH
Ribosomal protein: rplY, rplJ, rplL, rpsL, rpsG, fusA, rpmJ, rpsK, rplQ, rpsI, rpsO, rpsB, rplS, rpsP, rpmB, rpmF, BEH_18935, rpmG-2, rpsU, rpsT, rpmA, rplU, rplT, rpmI, rplI, rpsR, rpsF, rpmH
Ribosomal protein: rplY, rplJ, rplL, rpsL, rpsG, fusA, rpmJ, rpsK, rplQ, rpsI, rpsO, rpsB, rplS, rpsP, BEH_18935, rpmA, rplU, rplT, rpmI, rplI, rpsR, rpsF
Ribosomal protein: rpsL, rpsG, fusA, rpmJ, rplQ, rpsI, rpsO, rpsB, rplS, rpsP, rpmA, rplU, rplT, rpmI, rplI, rpsR, rpsF
Ribosomal protein: rpsL, rpsG, fusA, rpsI, rpsO, rpsB, rplS, rpsP, rpmA, rplU, rpsF
Small ribosomal subunit, and Ribosomal protein: rpsG, rpsI, rpsO, rpsB, rpsP, rpsF
Mixed, incl. acetyl-CoA biosynthetic process, and Glyoxylate cycle: BEH_03550, BEH_13035, BEH_13045, BEH_13050, BEH_13055, BEH_13060, glcB, BEH_15115, ackA, BEH_21345, eutD
Mixed, incl. L28p-like, and Zinc-binding ribosomal protein: rpmB, rpmF, rpsU, rpsT, rpmH
rRNA-binding, and Large ribosomal subunit: rplK, rplA, rpsJ, rplC, rplD, rplW, rplB, rpsS, rplV, rpsC, rplP, rpmC, rpsQ, rplN, rplX, rplE, rpsH, rplF, rplR, rpsE, rpmD, rplO, secY, infA, rpsM, rplM, BEH_18005, rpsD
Large ribosomal subunit, and rRNA-binding: rplK, rplA, rplC, rplW, rplB, rplV, rplP, rpmC, rplN, rplX, rplE, rplF, rplR, rpmD, rplO, secY, rplM
Mixed, incl. Large ribosomal subunit, and Nucleotide-binding alpha-beta plait domain superfamily: rplC, rplW, rplB, rplV, rplP, rpmC, rplE, rplF, rpmD, rplO, rplM
Glyoxylate cycle, and acetyl-CoA biosynthetic process: BEH_03550, BEH_13060, glcB, ackA, eutD
Large ribosomal subunit, and tRNA-binding: rplC, rplB, rplP, rplE, rplO, rplM
rRNA-binding: rpsJ, rplD, rpsC, rpsQ, rpsE, rpsM, rpsD
Mixed, incl. TGS domain, and RF-1 domain: rpsN-2, rnc, ndk, thrS, prfB
Protein targeting, and Peptidase S1C: secE, yidC, BEH_06825, ffh, BEH_18325, ftsY, secD, BEH_22690, secA-2, secA
Protein-transporting ATPase activity, and 60Kd inner membrane protein: secE, yidC, secD, BEH_22690, secA-2
Mixed, incl. Ribosomal small subunit biogenesis, and Non-homologous end-joining: truB, rbfA, BEH_17995, infB, BEH_18010, nusA, rimP, BEH_18035, BEH_18045, BEH_18050, frr, pyrH
Mixed, incl. Ribosomal small subunit biogenesis, and Non-homologous end-joining: truB, rbfA, infB, BEH_18010, nusA, rimP
Mixed, incl. De novo CTP biosynthetic process, and Cytidylyltransferase activity: BEH_18035, BEH_18045, BEH_18050, frr, pyrH
ATP synthesis: atpC, atpD, atpG, atpA, atpH, atpF, atpE, atpB
Aminoacyl-tRNA synthetase: serS, metG, lysS, guaA, glyQS, trpS, asnC, proS, ileS, aspS, hisS, valS, pheT, pheS, leuS, argS
Aminoacyl-tRNA synthetase: metG, lysS, guaA, asnC, proS, ileS, pheT, pheS, leuS, argS
Anticodon-binding domain of tRNA ligase, and tRNA synthetases class II (D, K and N): metG, asnC, proS, ileS, leuS
Malate dehydrogenase activity, and Pyruvate carboxylase activity: BEH_05330, BEH_08550, BEH_10460, mqo, BEH_21190
Mixed, incl. Ribosome assembly, and GTP binding domain: BEH_02755, BEH_03925, BEH_09960, BEH_14255, BEH_15080, BEH_18285, BEH_18535, BEH_19115, cshB, BEH_20210, rsfS, BEH_20220, nadD, BEH_20230, BEH_20240, BEH_20245, obg, engB, BEH_21035, nnrD
